One subsystem of Gut microbiome atlas model msp_1350, a genome-scale metabolic model of unclassified Prevotella (metagenomic species pangenome msp_1350): 17 reactions.
The model file names no subsystems; reactions are grouped by the subsystem or pathway that their identifiers have in BiGG, VMH, KEGG or MetaCyc, so a group may be only a fragment of its pathway.

1. L-Tyrosine:tRNA(Tyr) ligase (AMP-forming), EC 6.1.1.1
   ATP + H+ + L-Tyrosine + tRNA(Tyr) → PPi + AMP + L-Tyrosyl-tRNA(Tyr)  (cytosol)

2. L-Alanine:tRNA(Ala) ligase (AMP-forming), EC 6.1.1.7
   ATP + L-Alanine + H+ + tRNA(Ala) → PPi + AMP + L-Alanyl-tRNA  (cytosol)

3. L-Arginine:tRNA(Arg) ligase (AMP-forming), EC 6.1.1.19
   ATP + L-Arginine + H+ + tRNA(Arg) → PPi + AMP + L-Arginyl-tRNA  (cytosol)

4. L-Asparagine:tRNA(Asn) ligase (AMP-forming), EC 6.1.1.22
   ATP + H+ + L-Asparagine + tRNA(Asn) → PPi + AMP + Asn-tRNA(Asn)  (cytosol)

5. L-Cysteine:tRNA(Cys) ligase (AMP-forming), EC 6.1.1.16
   ATP + H+ + L-Cysteine + tRNA(Cys) → PPi + AMP + L-Cysteinyl-tRNA(Cys)  (cytosol)

6. L-Glutamine:tRNA(Gln) ligase (AMP-forming), EC 6.1.1.18
   ATP + L-Glutamine + H+ + tRNA(Gln) → PPi + AMP + Gln-tRNA(Gln)  (cytosol)

7. Glycine:tRNA(Gly) ligase (AMP-forming), EC 6.1.1.14
   ATP + Glycine + H+ + tRNA(Gly) → PPi + AMP + Glycyl-tRNA(Gly)  (cytosol)

8. L-Histidine:tRNA(His) ligase (AMP-forming), EC 6.1.1.21
   ATP + H+ + L-Histidine + tRNA(His) → PPi + AMP + L-Histidyl-tRNA(His)  (cytosol)

9. L-Isoleucine:tRNA(Ile) ligase (AMP-forming), EC 6.1.1.5
   ATP + H+ + L-Isoleucine + tRNA(Ile) → PPi + AMP + L-Isoleucyl-tRNA(Ile)  (cytosol)

10. L-Leucine:tRNA(Leu) ligase (AMP-forming), EC 6.1.1.4
   ATP + H+ + L-Leucine + tRNA(Leu) → PPi + AMP + L-Leucyl-tRNA  (cytosol)

11. L-Phenylalanine:tRNA(Ala) ligase (AMP-forming), EC 6.1.1.20
   ATP + L-Phenylalanine + H+ + tRNA(Phe) → PPi + AMP + L-Phenylalanyl-tRNA(Phe)  (cytosol)

12. L-Proline:tRNA(Pro) ligase (AMP-forming), EC 6.1.1.15
   ATP + H+ + L-Proline + tRNA(Pro) → PPi + AMP + L-Prolyl-tRNA(Pro)  (cytosol)

13. L-Serine:tRNA(Ser) ligase (AMP-forming), EC 6.1.1.11
   ATP + L-Serine + tRNA(Ser) → PPi + AMP + L-Seryl-tRNA(Ser)  (cytosol)

14. L-Threonine:tRNA(Thr) ligase (AMP-forming), EC 6.1.1.3
   ATP + L-Threonine + tRNA(Thr) → PPi + AMP + L-Threonyl-tRNA(Thr)  (cytosol)

15. L-Tryptophan -tRNA(Trp) ligase (AMP-forming), EC 6.1.1.2
   ATP + L-Tryptophan + H+ + tRNA(Trp) → PPi + AMP + L-Tryptophanyl-tRNA(Trp)  (cytosol)

16. L-Valine:tRNAVal ligase (AMP-forming), EC 6.1.1.9
   ATP + H+ + L-Valine + tRNA(Val) → PPi + AMP + L-Valyl-tRNA(Val)  (cytosol)

17. L-Aspartate:tRNA(Asp) ligase (AMP-forming), EC 6.1.1.12, 6.1.1.23
   ATP + L-Aspartate + H+ + tRNA(Asp) → PPi + AMP + L-Aspartyl-tRNA(Asp)  (cytosol)

Subsystem: Aminoacyl-tRNA biosynthesis